Arginine biosynthesis - Pseudoalteromonas arctica
KEGG pathway part00220
Organism: Pseudoalteromonas arctica (Prokaryotes > Bacteria > other Gammaproteobacteria > Pseudoalteromonas)
The steps and any description are KEGG's general ones. This genome's genes are matched to them by orthology.
Class: Metabolism > Amino acid metabolism

## Ornithine biosynthesis, glutamate => ornithine (module M00028, complete in this genome)
Step 1: L-Glutamate => N-Acetyl-L-glutamate. Acetyl-CoA + L-Glutamate <=> CoA + N-Acetyl-L-glutamate (R00259, EC 2.3.1.1). Catalysed by argininosuccinate lyase / amino-acid N-acetyltransferase: argHA (PARC_a0940).
Step 2: N-Acetyl-L-glutamate => N-Acetyl-L-glutamate 5-phosphate. ATP + N-Acetyl-L-glutamate <=> ADP + N-Acetyl-L-glutamate 5-phosphate (R02649, EC 2.7.2.8). Catalysed by acetylglutamate kinase: argB (PARC_a0937).
Step 3: N-Acetyl-L-glutamate 5-phosphate => N-Acetyl-L-glutamate 5-semialdehyde. N-Acetyl-L-glutamate 5-semialdehyde + Orthophosphate + NADP+ <=> N-Acetyl-L-glutamate 5-phosphate + NADPH + H+ (R03443, EC 1.2.1.38). Catalysed by N-acetyl-gamma-glutamyl-phosphate reductase: argC (PARC_a0936).
Step 4: N-Acetyl-L-glutamate 5-semialdehyde => N-Acetylornithine. N-Acetylornithine + 2-Oxoglutarate <=> N-Acetyl-L-glutamate 5-semialdehyde + L-Glutamate (R02283, EC 2.6.1.11). Catalysed by acetylornithine/N-succinyldiaminopimelate aminotransferase: argD (PARC_a0263), argD (PARC_b0660).
Step 5: N-Acetylornithine => L-Ornithine. N-Acetylornithine + H2O <=> Acetate + L-Ornithine (R00669, EC 3.5.1.16). Catalysed by acetylornithine deacetylase: argE (PARC_a0935).

## Arginine biosynthesis, ornithine => arginine (module M00844, complete in this genome)
Step 1: Carbamoyl phosphate + L-Ornithine => L-Citrulline. Carbamoyl phosphate + L-Ornithine <=> Orthophosphate + L-Citrulline (R01398, EC 2.1.3.3). Catalysed by ornithine carbamoyltransferase: argI (PARC_a0938).
Step 2: L-Citrulline + L-Aspartate => N-(L-Arginino)succinate. ATP + L-Citrulline + L-Aspartate <=> AMP + Diphosphate + N-(L-Arginino)succinate (R01954, EC 6.3.4.5). Catalysed by argininosuccinate synthase: argG (PARC_a0939).
Step 3: N-(L-Arginino)succinate => L-Arginine + Fumarate. N-(L-Arginino)succinate <=> Fumarate + L-Arginine (R01086, EC 4.3.2.1). Catalysed by argininosuccinate lyase / amino-acid N-acetyltransferase: argHA.

## Ornithine-ammonia cycle (module M00978, partly present)
Step 1: Ammonia => L-Glutamine. ATP + L-Glutamate + Ammonia <=> ADP + Orthophosphate + L-Glutamine (R00253, EC 6.3.1.2). Catalysed by glutamine synthetase: glnA (PARC_a0180).
Step 2: L-Glutamine => Carbamoyl phosphate. 2 ATP + L-Glutamine + HCO3- + H2O <=> 2 ADP + Orthophosphate + L-Glutamate + Carbamoyl phosphate (R00575, EC 6.3.5.5). Catalysed by carbamoyl-phosphate synthase large subunit: carB (PARC_a1492); carbamoyl-phosphate synthase small subunit: carA (PARC_a1491).
Step 3: Carbamoyl phosphate => L-Citrulline. Reaction R01398 (argI), as in step 1 of module M00844.
Step 4: L-Citrulline => N-(L-Arginino)succinate. Reaction R01954 (argG), as in step 2 of module M00844.
Step 5: N-(L-Arginino)succinate => L-Arginine. Reaction R01086 (argHA), as in step 3 of module M00844.
Step 6: L-Arginine => CO2 + Ammonia. Reaction R13308. No gene is listed for this step.

## Further reactions
* N-Acetyl-L-citrulline => L-Citrulline. N-Acetyl-L-citrulline + H2O <=> Acetate + L-Citrulline (R09107, EC 3.5.1.16). Catalysed by acetylornithine deacetylase: argE.
* L-Glutamate <=> Ammonia. L-Glutamate + NAD+ + H2O <=> 2-Oxoglutarate + Ammonia + NADH + H+ (R00243, EC 1.4.1.2). Catalysed by glutamate dehydrogenase: PARC_a1843.
* L-Glutamate <=> Ammonia. L-Glutamate + NADP+ + H2O <=> 2-Oxoglutarate + Ammonia + NADPH + H+ (R00248, EC 1.4.1.4). Catalysed by glutamate dehydrogenase (NADP+): gdhA (PARC_a2238).
* L-Glutamine => Ammonia. L-Glutamine + H2O <=> L-Glutamate + Ammonia (R00256, EC 3.5.1.2, 6.3.5.5). Catalysed by glutaminase: glsA (PARC_a3135); carbamoyl-phosphate synthase large subunit: carB; carbamoyl-phosphate synthase small subunit: carA.
* 2-Oxoglutarate => L-Glutamate. L-Alanine + 2-Oxoglutarate <=> Pyruvate + L-Glutamate (R00258, EC 2.6.1.2). Catalysed by alanine-synthesizing transaminase: alaA (PARC_a2334).
* 2-Oxoglutarate => L-Glutamate. L-Aspartate + 2-Oxoglutarate <=> Oxaloacetate + L-Glutamate (R00355, EC 2.6.1.1). Catalysed by aspartate aminotransferase: aspC (PARC_a2817).

## Modules complete in this genome
* Ornithine biosynthesis, glutamate => ornithine (M00028)
* Arginine biosynthesis, ornithine => arginine (M00844)
